# Phosphotransferase system (PTS) - Thermoanaerobacterium xylanolyticum
KEGG pathway txy02060
Organism: Thermoanaerobacterium xylanolyticum (Prokaryotes > Bacteria > Clostridia > Thermoanaerobacterium)
Projected from a reference pathway through KEGG orthologs, so not all of it need apply to this organism.
Class: Environmental Information Processing > Membrane transport

## Interactions and regulation (reference wiring, genes placed by orthology)
Key: -> activation, -| inhibition, => induced expression, =| repressed expression, --- binding, -+- dissociation, ..> indirect effect, -/- lost interaction, ... state change.
Thexy_0295 [ptsI]/Thexy_0964 [ptsI] -> Thexy_0630 [ptsH] (phosphorylation)
Thexy_0630 [ptsH] -> Thexy_1928 [crr]; Thexy_1929 [nagE]; the complex of Thexy_0727 [celB]/Thexy_0546 [celB]/Thexy_1997 [celB] + Thexy_0726 [celA]/Thexy_0545 [celA]/Thexy_1998 [celA] + Thexy_0728 [celC]/Thexy_0543 [celC]/Thexy_1995 [celC]; Thexy_0944 [cmtB]/Thexy_0942 [mtlA]; Thexy_0795 [manXa]; the complex of Thexy_0950 [gatB] + Thexy_0951 [gatC] + Thexy_0948 [gatA]; the complex of Thexy_2137 [ulaA] + Thexy_2138 [ulaB]; the complex of Thexy_0798 [dgaB] + Thexy_0797 [dgaD] + Thexy_0796 [dgaC] (phosphorylation)
Thexy_1928 [crr] is linked to D-Glucose 6-phosphate (relation type not given)
Thexy_0795 [manXa] is linked to D-Mannose 6-phosphate (relation type not given)
Thexy_1929 [nagE] is linked to N-Acetyl-D-glucosamine 6-phosphate (relation type not given)
Thexy_1928 [crr] is linked to Maltose 6'-phosphate/D-Glucose 6-phosphate (relation type not given)
Thexy_1928 [crr] is linked to Arbutin 6-phosphate/Salicin 6-phosphate/6-Phospho-beta-D-glucosyl-(1,4)-D-glucose (relation type not given)
Thexy_1928 [crr] is linked to N-Acetylmuramic acid 6-phosphate (relation type not given)
Thexy_1928 [crr] is linked to alpha,alpha'-Trehalose 6-phosphate (relation type not given)
The complex of Thexy_0798 [dgaB] + Thexy_0797 [dgaD] + Thexy_0796 [dgaC] is linked to D-Glucosaminate-6-phosphate (relation type not given)
The complex of Thexy_0950 [gatB] + Thexy_0951 [gatC] + Thexy_0948 [gatA] is linked to Galactitol 1-phosphate (relation type not given)
Thexy_0944 [cmtB]/Thexy_0942 [mtlA] is linked to D-Mannitol 1-phosphate (relation type not given)
The complex of Thexy_2137 [ulaA] + Thexy_2138 [ulaB] is linked to L-Ascorbate 6-phosphate (relation type not given)
The complex of Thexy_0727 [celB]/Thexy_0546 [celB]/Thexy_1997 [celB] + Thexy_0726 [celA]/Thexy_0545 [celA]/Thexy_1998 [celA] + Thexy_0728 [celC]/Thexy_0543 [celC]/Thexy_1995 [celC] is linked to N,N'-Diacetylchitobiose 6'-phosphate/6-Phospho-beta-D-glucosyl-(1,4)-D-glucose (relation type not given)
Thexy_0630 [ptsH] -> Thexy_0293 [fruA]/Thexy_2227 [fruA]/Thexy_0292 [fruB] (phosphorylation)
D-Glucose is linked to Thexy_1928 [crr] (relation type not given)
D-Mannose is linked to Thexy_0795 [manXa] (relation type not given)
Thexy_2229 [fruK] is linked to beta-D-Fructose 1,6-bisphosphate (relation type not given)
N-Acetyl-D-glucosamine is linked to Thexy_1929 [nagE] (relation type not given)
Maltose/D-Glucose is linked to Thexy_1928 [crr] (relation type not given)
Arbutin/Salicin/Cellobiose is linked to Thexy_1928 [crr] (relation type not given)
Nitrogen is linked to Thexy_2228 [ptsN] (relation type not given)
alpha,alpha-Trehalose is linked to Thexy_1928 [crr] (relation type not given)
N-Acetylmuramate is linked to Thexy_1928 [crr] (relation type not given)
Galactitol is linked to the complex of Thexy_0950 [gatB] + Thexy_0951 [gatC] + Thexy_0948 [gatA] (relation type not given)
2-Amino-2-deoxy-D-gluconate is linked to the complex of Thexy_0798 [dgaB] + Thexy_0797 [dgaD] + Thexy_0796 [dgaC] (relation type not given)
Mannitol is linked to Thexy_0944 [cmtB]/Thexy_0942 [mtlA] (relation type not given)
Ascorbate is linked to the complex of Thexy_2137 [ulaA] + Thexy_2138 [ulaB] (relation type not given)
Cellobiose/Chitobiose is linked to the complex of Thexy_0727 [celB]/Thexy_0546 [celB]/Thexy_1997 [celB] + Thexy_0726 [celA]/Thexy_0545 [celA]/Thexy_1998 [celA] + Thexy_0728 [celC]/Thexy_0543 [celC]/Thexy_1995 [celC] (relation type not given)

## Genes
Thexy_0295: phosphoenolpyruvate-protein phosphotransferase [K08483; EC 2.7.3.9]
Thexy_0964: phosphoenolpyruvate-protein phosphotransferase [K08483; EC 2.7.3.9]
Thexy_0630: Phosphotransferase system, phosphocarrier protein HPr [K02784]
Thexy_1928: PTS system, glucose subfamily, IIA subunit [K02777; EC 2.7.1.-]
Thexy_1929: PTS system, N-acetylglucosamine-specific IIBC subunit [K02804; EC 2.7.1.193]
Thexy_0944: phosphoenolpyruvate-dependent sugar phosphotransferase system EIIA 2 [K02798; EC 2.7.1.197]
Thexy_0942: PTS system, mannitol-specific IIC subunit [K02800; EC 2.7.1.197]
Thexy_0728: phosphotransferase system PTS lactose/cellobiose-specific IIA subunit [K02759; EC 2.7.1.196, 2.7.1.205]
Thexy_0543: phosphotransferase system PTS lactose/cellobiose-specific IIA subunit [K02759; EC 2.7.1.196, 2.7.1.205]
Thexy_1995: phosphotransferase system PTS lactose/cellobiose-specific IIA subunit [K02759; EC 2.7.1.196, 2.7.1.205]
Thexy_0726: phosphotransferase system lactose/cellobiose-specific IIB subunit [K02760; EC 2.7.1.196, 2.7.1.205]
Thexy_0545: phosphotransferase system lactose/cellobiose-specific IIB subunit [K02760; EC 2.7.1.196, 2.7.1.205]
Thexy_1998: phosphotransferase system lactose/cellobiose-specific IIB subunit [K02760; EC 2.7.1.196, 2.7.1.205]
Thexy_0727: PTS system, lactose/cellobiose family IIC subunit [K02761]
Thexy_0546: PTS system, cellobiose-specific IIC subunit [K02761]
Thexy_1997: PTS system, lactose/cellobiose family IIC subunit [K02761]
Thexy_0795: PTS system fructose subfamily IIA component [K02793; EC 2.7.1.191]
Thexy_0798: PTS system sorbose subfamily IIB component [K17465; EC 2.7.1.203]
Thexy_0796: phosphotransferase system PTS sorbose-specific IIC subunit [K17466]
Thexy_0797: PTS system mannose/fructose/sorbose family IID component [K17467]
Thexy_0948: putative PTS IIA-like nitrogen-regulatory protein PtsN [K02773; EC 2.7.1.200]
Thexy_0950: phosphotransferase system lactose/cellobiose-specific IIB subunit [K02774; EC 2.7.1.200]
Thexy_0951: PTS system Galactitol-specific IIC component [K02775]
Thexy_2138: phosphotransferase system lactose/cellobiose-specific IIB subunit [K02822; EC 2.7.1.194]
Thexy_2137: PTS system transporter subunit IIC [K03475]
Thexy_0293: PTS system, fructose subfamily, IIC subunit [K02770; EC 2.7.1.202]
Thexy_2227: PTS system, fructose subfamily, IIC subunit [K02770; EC 2.7.1.202]
Thexy_0292: putative PTS IIA-like nitrogen-regulatory protein PtsN [K02768; EC 2.7.1.202]
Thexy_2229: 1-phosphofructokinase [K00882; EC 2.7.1.56]
Thexy_2228: putative PTS IIA-like nitrogen-regulatory protein PtsN [K02806; EC 2.7.1.-]
